# Protein modification > acetylation > NatC N-terminal acetylase complex

Organism: Olea europaea
Source: MapMan bin assignment (PLAZA 5.0)

Protein modification > acetylation > NatC N-terminal acetylase complex > catalytic component NAA30 (1):
- Oeu048678.3

Protein modification > acetylation > NatC N-terminal acetylase complex > auxiliary component NAA35 (1):
- Oeu052176.1

Identifier: 18.2.3
Parent bin: Protein modification > acetylation
Child terms with annotated genes: Protein modification > acetylation > NatC N-terminal acetylase complex > catalytic component NAA30 (1); Protein modification > acetylation > NatC N-terminal acetylase complex > auxiliary component NAA35 (1)
